A KEGG organism pathway
Organism: Bufo gargarizans (Asiatic toad) (Eukaryotes > Animals > Amphibians > Anura)
Projected from a reference pathway through KEGG orthologs, so not all of it need apply to this organism.

## Reaction sequence 1
1) alpha-D-Glucose => alpha-D-Glucose 6-phosphate. ATP + alpha-D-Glucose <=> ADP + alpha-D-Glucose 6-phosphate (R01786, EC 2.7.1.1, 2.7.1.2). Catalysed by hexokinase: 122927449, 122928141, HK1 (122940005), HKDC1 (122941563); glucokinase: GCK (122929466). Alternatively: alpha-D-Glucose + ADP <=> alpha-D-Glucose 6-phosphate + AMP (R09085, EC 2.7.1.147). Catalysed by ADP-dependent glucokinase: ADPGK (122929703), 122934462.
2) alpha-D-Glucose 6-phosphate <=> D-Fructose 6-phosphate (R13199, EC 5.3.1.9). Catalysed by glucose-6-phosphate isomerase: GPI (122920603).
3) D-Fructose 6-phosphate => D-Fructose 1,6-bisphosphate. ATP + D-Fructose 6-phosphate <=> ADP + D-Fructose 1,6-bisphosphate (R00756, EC 2.7.1.11). Catalysed by 6-phosphofructokinase 1: PFKM (122930862), 122938347, PFKP (122939258), 122945306.
4) D-Fructose 1,6-bisphosphate <=> Glycerone phosphate + D-Glyceraldehyde 3-phosphate (R01068, EC 4.1.2.13). Catalysed by fructose-bisphosphate aldolase, class I: ALDOC (122932329), 122940598, ALDOA (122944671).
5) Glycerone phosphate <=> D-Glyceraldehyde 3-phosphate. D-Glyceraldehyde 3-phosphate <=> Glycerone phosphate (R01015, EC 5.3.1.1). Catalysed by triosephosphate isomerase (TIM): TPI1 (122942354).
6) D-Glyceraldehyde 3-phosphate <=> 3-Phospho-D-glyceroyl phosphate. D-Glyceraldehyde 3-phosphate + Orthophosphate + NAD+ <=> 3-Phospho-D-glyceroyl phosphate + NADH + H+ (R01061, EC 1.2.1.12). Catalysed by glyceraldehyde 3-phosphate dehydrogenase (phosphorylating): GAPDH (122940109).
7) 3-Phospho-D-glyceroyl phosphate <=> 3-Phospho-D-glycerate. ATP + 3-Phospho-D-glycerate <=> ADP + 3-Phospho-D-glyceroyl phosphate (R01512, EC 2.7.2.3). Catalysed by phosphoglycerate kinase: 122946699.
8) 3-Phospho-D-glycerate <=> 2-Phospho-D-glycerate. 2-Phospho-D-glycerate <=> 3-Phospho-D-glycerate (R01518, EC 5.4.2.11). Catalysed by 2,3-bisphosphoglycerate-dependent phosphoglycerate mutase: PGAM2 (122927377), 122940187, PGAM1 (122941005); bisphosphoglycerate/phosphoglycerate mutase: BPGM (122928322).
9) 2-Phospho-D-glycerate <=> Phosphoenolpyruvate. 2-Phospho-D-glycerate <=> Phosphoenolpyruvate + H2O (R00658, EC 4.2.1.11). Catalysed by enolase 1/2/3: ENO3 (122926968), ENO1 (122928697); enolase 4: ENO4 (122923572).
10) Phosphoenolpyruvate => Pyruvate. ATP + Pyruvate <=> ADP + Phosphoenolpyruvate (R00200, EC 2.7.1.40). Catalysed by pyruvate kinase: PKM (122927712).

## Reaction sequence 2
1) Oxaloacetate => Phosphoenolpyruvate. GTP + Oxaloacetate <=> GDP + Phosphoenolpyruvate + CO2 (R00431, EC 4.1.1.32). Catalysed by phosphoenolpyruvate carboxykinase (GTP): PCK2 (122923615), PCK1 (122940801). Alternatively: ITP + Oxaloacetate <=> IDP + Phosphoenolpyruvate + CO2 (R00726, EC 4.1.1.32). Catalysed by phosphoenolpyruvate carboxykinase (GTP): PCK2, PCK1.
2) Phosphoenolpyruvate <=> 2-Phospho-D-glycerate. Reaction R00658 (ENO3, ENO1, ENO4), as in step 9 of reaction sequence 1.
3) 2-Phospho-D-glycerate <=> 3-Phospho-D-glycerate. Reaction R01518 (PGAM2, 122940187, PGAM1, BPGM), as in step 8 of reaction sequence 1.
4) 3-Phospho-D-glycerate <=> 3-Phospho-D-glyceroyl phosphate. Reaction R01512 (122946699), as in step 7 of reaction sequence 1.
5) 3-Phospho-D-glyceroyl phosphate <=> D-Glyceraldehyde 3-phosphate. Reaction R01061 (GAPDH), as in step 6 of reaction sequence 1.
6) D-Glyceraldehyde 3-phosphate <=> Glycerone phosphate. Reaction R01015 (TPI1), as in step 5 of reaction sequence 1.
7) Glycerone phosphate + D-Glyceraldehyde 3-phosphate <=> D-Fructose 1,6-bisphosphate. Reaction R01068 (ALDOC, 122940598, ALDOA), as in step 4 of reaction sequence 1.
8) D-Fructose 1,6-bisphosphate => D-Fructose 6-phosphate. D-Fructose 1,6-bisphosphate + H2O <=> D-Fructose 6-phosphate + Orthophosphate (R00762, EC 3.1.3.11). Catalysed by fructose-1,6-bisphosphatase I: 122922800, 122932950.

## Reaction sequence 3
1) Pyruvate + Thiamin diphosphate => 2-(alpha-Hydroxyethyl)thiamine diphosphate. Pyruvate + Thiamin diphosphate <=> 2-(alpha-Hydroxyethyl)thiamine diphosphate + CO2 (R00014, EC 1.2.4.1). Catalysed by pyruvate dehydrogenase E1 component subunit alpha: PDHA1 (122930525); pyruvate dehydrogenase E1 component subunit beta: PDHB (122943312).
2) 2-(alpha-Hydroxyethyl)thiamine diphosphate + Enzyme N6-(lipoyl)lysine <=> [Dihydrolipoyllysine-residue acetyltransferase] S-acetyldihydrolipoyllysine + Thiamin diphosphate (R03270, EC 1.2.4.1). Catalysed by pyruvate dehydrogenase E1 component subunit alpha: PDHA1; pyruvate dehydrogenase E1 component subunit beta: PDHB.
3) [Dihydrolipoyllysine-residue acetyltransferase] S-acetyldihydrolipoyllysine <=> Acetyl-CoA + Enzyme N6-(dihydrolipoyl)lysine. Acetyl-CoA + Enzyme N6-(dihydrolipoyl)lysine <=> CoA + [Dihydrolipoyllysine-residue acetyltransferase] S-acetyldihydrolipoyllysine (R02569, EC 2.3.1.12). Catalysed by pyruvate dehydrogenase E2 component (dihydrolipoyllysine-residue acetyltransferase): DLAT (122928953).
* Alternative to steps 1-3: Pyruvate => Acetyl-CoA. Pyruvate + CoA + NAD+ <=> Acetyl-CoA + CO2 + NADH + H+ (R00209, EC 1.2.1.104). Catalysed by pyruvate dehydrogenase E1 component subunit alpha: PDHA1; pyruvate dehydrogenase E1 component subunit beta: PDHB; dihydrolipoyl dehydrogenase: DLD (122927889); pyruvate dehydrogenase E2 component (dihydrolipoyllysine-residue acetyltransferase): DLAT.
4) Enzyme N6-(dihydrolipoyl)lysine <=> Enzyme N6-(lipoyl)lysine. Enzyme N6-(dihydrolipoyl)lysine + NAD+ <=> Enzyme N6-(lipoyl)lysine + NADH + H+ (R07618, EC 1.8.1.4). Catalysed by dihydrolipoyl dehydrogenase: DLD.

## Further reactions
* alpha-D-Glucose <=> beta-D-Glucose (R01602, EC 5.1.3.3). Catalysed by aldose 1-epimerase: GALM (122934683).
* beta-D-Glucose => beta-D-Glucose 6-phosphate. ATP + beta-D-Glucose <=> ADP + beta-D-Glucose 6-phosphate (R01600, EC 2.7.1.1, 2.7.1.2). Catalysed by hexokinase: 122927449, 122928141, HK1, HKDC1; glucokinase: GCK.
* beta-D-Glucose <=> beta-D-Glucose 6-phosphate. beta-D-Glucose + ADP <=> beta-D-Glucose 6-phosphate + AMP (R09086, EC 2.7.1.147). Catalysed by ADP-dependent glucokinase: ADPGK, 122934462.
* alpha-D-Glucose 6-phosphate => alpha-D-Glucose. alpha-D-Glucose 6-phosphate + H2O <=> alpha-D-Glucose + Orthophosphate (R01788, EC 3.1.3.9). Catalysed by glucose-6-phosphatase: G6PC3 (122940750), 122940803, 122940839, 122940890, 122940956.
* alpha-D-Glucose 6-phosphate <=> beta-D-Glucose 6-phosphate (R02739, EC 5.3.1.9). Catalysed by glucose-6-phosphate isomerase: GPI.
* alpha-D-Glucose 6-phosphate <=> beta-D-Fructose 6-phosphate (R02740, EC 5.3.1.9). Catalysed by glucose-6-phosphate isomerase: GPI.
* 3-Phospho-D-glyceroyl phosphate <=> 2,3-Bisphospho-D-glycerate (R01662, EC 5.4.2.4). Catalysed by bisphosphoglycerate/phosphoglycerate mutase: BPGM.
* 2,3-Bisphospho-D-glycerate <=> 3-Phospho-D-glycerate. 2,3-Bisphospho-D-glycerate + Protein histidine <=> 3-Phospho-D-glycerate + Protein N(tau)-phospho-L-histidine (R01516, EC 5.4.2.11). Catalysed by bisphosphoglycerate/phosphoglycerate mutase: BPGM.
* 2,3-Bisphospho-D-glycerate => 2-Phospho-D-glycerate. 2,3-Bisphospho-D-glycerate + H2O <=> 2-Phospho-D-glycerate + Orthophosphate (R09532, EC 3.1.3.80). Catalysed by multiple inositol-polyphosphate phosphatase / 2,3-bisphosphoglycerate 3-phosphatase: 122941566, 122942097.
* Acetate => Acetyl-CoA. ATP + Acetate + CoA <=> AMP + Diphosphate + Acetyl-CoA (R00235, EC 6.2.1.1). Catalysed by acetyl-CoA synthetase: 122934184, 122938510, ACSS2 (122940549).
* Acetaldehyde <=> Acetate. Acetaldehyde + NAD+ + H2O <=> Acetate + NADH + H+ (R00710, EC 1.2.1.3). Catalysed by aldehyde dehydrogenase (NAD+): ALDH2 (122924556), ALDH16A1 (122928631), ALDH1B1 (122932010), ALDH3A2 (122932032); aldehyde dehydrogenase family 9 member A1: ALDH9A1 (122938711); aldehyde dehydrogenase family 7 member A1: ALDH7A1 (122924606).
* Acetaldehyde <=> Acetate. Acetaldehyde + NADP+ + H2O <=> Acetate + NADPH + H+ (R00711, EC 1.2.1.5). Catalysed by aldehyde dehydrogenase (NAD(P)+): 122923199, 122930767.
* (S)-Lactate <=> Pyruvate. (S)-Lactate + NAD+ <=> Pyruvate + NADH + H+ (R00703, EC 1.1.1.27). Catalysed by L-lactate dehydrogenase: 122920187, 122928445.
* Ethanol <=> Acetaldehyde. Ethanol + NADP+ <=> Acetaldehyde + NADPH + H+ (R00746, EC 1.1.1.2). Catalysed by alcohol dehydrogenase (NADP+): AKR1A1 (122943710).
* Ethanol <=> Acetaldehyde. Ethanol + NAD+ <=> Acetaldehyde + NADH + H+ (R00754, EC 1.1.1.1). Catalysed by S-(hydroxymethyl)glutathione dehydrogenase / alcohol dehydrogenase: 122944110; alcohol dehydrogenase 1/7: 122924580, 122924588, 122924609, 122924634, 122924651, 122924670, 122924684, 122924698, 122926143, 122944140, 122944187.
* D-Glucose 1-phosphate <=> alpha-D-Glucose 6-phosphate (R00959, EC 5.4.2.2). Catalysed by phosphoglucomutase: PGM1 (122943186); phosphoglucomutase / phosphopentomutase: PGM2 (122940194).

## Compounds on the reference map, across all species
Pyruvate; Acetyl-CoA; D-Glucose; Acetate; Oxaloacetate; Thiamin diphosphate; Phosphoenolpyruvate; Acetaldehyde; D-Fructose 6-phosphate; D-Glucose 1-phosphate; Glycerone phosphate; D-Glyceraldehyde 3-phosphate; (S)-Lactate; 3-Phospho-D-glycerate; beta-D-Glucose; 3-Phospho-D-glyceroyl phosphate; alpha-D-Glucose; D-Fructose 1,6-bisphosphate; Ethanol; 2-Phospho-D-glycerate; alpha-D-Glucose 6-phosphate; 2,3-Bisphospho-D-glycerate; beta-D-Glucose 6-phosphate; Salicin; 2-(alpha-Hydroxyethyl)thiamine diphosphate; Arbutin; Arbutin 6-phosphate; Salicin 6-phosphate; Enzyme N6-(lipoyl)lysine; Enzyme N6-(dihydrolipoyl)lysine; [Dihydrolipoyllysine-residue acetyltransferase] S-acetyldihydrolipoyllysine

Name of this pathway: Glycolysis / Gluconeogenesis - Bufo gargarizans (Asiatic toad)
KEGG pathway bgar00010
Class: Metabolism > Carbohydrate metabolism

Glycolysis is the process of converting glucose into pyruvate and generating small amounts of ATP (energy) and NADH (reducing power). It is a central pathway that produces important precursor metabolites: six-carbon compounds of glucose-6P and fructose-6P and three-carbon compounds of glycerone-P, glyceraldehyde-3P, glycerate-3P, phosphoenolpyruvate, and pyruvate. Acetyl-CoA, another important precursor metabolite, is produced by oxidative decarboxylation of pyruvate. When the enzyme genes of this pathway are examined in completely sequenced genomes, the reaction steps of three-carbon compounds from glycerone-P to pyruvate form a conserved core module, which is found in almost all organisms and which sometimes contains operon structures in bacterial genomes. Gluconeogenesis is a synthesis pathway of glucose from noncarbohydrate precursors. It is essentially a reversal of glycolysis with minor variations of alternative paths.

## Modules complete in this genome
* Glycolysis, core module involving three-carbon compounds (M00002)
* Gluconeogenesis, oxaloacetate => fructose-6P (M00003)
* Glycolysis (Embden-Meyerhof pathway), glucose => pyruvate (M00001)
* Pyruvate oxidation, pyruvate => acetyl-CoA (M00307)

## Related pathways
* Citrate cycle (TCA cycle); Pentose phosphate pathway; Starch and sucrose metabolism; Pyruvate metabolism; Propanoate metabolism
